# Nutrient uptake > phosphorus assimilation > phosphate signalling

Organism: Malus domestica
Source: MapMan bin assignment (PLAZA 5.0)

Nutrient uptake > phosphorus assimilation > phosphate signalling > transcription factor (PHR1) (5):
MD05G1189400, MD04G1008300, MD04G1231600, MD12G1249600, MD00G1060900

Nutrient uptake > phosphorus assimilation > phosphate signalling > regulatory protein (SPX) (6):
MD09G1054300 MD15G1124700 MD15G1172700 MD07G1115200 MD02G1031100 MD17G1052000

Identifier: 25.3.1
Parent bin: Nutrient uptake > phosphorus assimilation
Child terms with annotated genes: Nutrient uptake > phosphorus assimilation > phosphate signalling > transcription factor (PHR1) (5); Nutrient uptake > phosphorus assimilation > phosphate signalling > regulatory protein (SPX) (6)
